Vesicle trafficking > Golgi-ER retrograde trafficking > vesicle tethering > COG tethering complex > component COG6
Solanum tuberosum, MapMan bin assignment (PLAZA 5.0)

Identifier: 22.2.3.1.6
Parent bin: Vesicle trafficking > Golgi-ER retrograde trafficking > vesicle tethering > COG tethering complex

Genes assigned to this bin (1):
- PGSC0003DMG400001956
